A KEGG organism pathway
Organism: Ignatzschineria rhizosphaerae (Prokaryotes > Bacteria > other Gammaproteobacteria > Ignatzschineria)
Derived from the reference map by orthology, which does not show that the pathway is active here.
Only part of this genome's gene assignments is listed here.

Genes:
* ligA (MMG00_01465): NAD-dependent DNA ligase LigA [K01972; EC 6.5.1.2]
* dnaB (MMG00_00420): replicative DNA helicase [K02314; EC 5.6.2.3]
* dnaG (MMG00_07250): DNA primase [K02316; EC 2.7.7.101]
* polA (MMG00_09580): DNA polymerase I [K02335; EC 2.7.7.7]
* dnaE (MMG00_06450): DNA polymerase III subunit alpha [K02337; EC 2.7.7.7]
* dnaN (MMG00_10290): DNA polymerase III subunit beta [K02338; EC 2.7.7.7]
* MMG00_08405: DNA polymerase III subunit chi [K02339; EC 2.7.7.7]
* holA (MMG00_11560): DNA polymerase III subunit delta [K02340; EC 2.7.7.7]
* MMG00_01190: DNA polymerase III subunit delta' [K02341; EC 2.7.7.7]
* dnaQ (MMG00_07905): DNA polymerase III subunit epsilon [K02342; EC 2.7.7.7]
* dnaX (MMG00_02155): DNA polymerase III subunit gamma/tau [K02343; EC 2.7.7.7]
* ssb (MMG00_11970): single-strand DNA-binding protein [K03111]
* ssb (MMG00_12365): single-strand DNA-binding protein [K03111]
* rnhA (MMG00_07900): ribonuclease HI [K03469; EC 3.1.26.4]
* rnhB (MMG00_07950): ribonuclease HII [K03470; EC 3.1.26.4]

This pathway is DNA replication - Ignatzschineria rhizosphaerae.
KEGG pathway ign03030
Class: Genetic Information Processing > Replication and repair
